LPS core biosynthesis in Faecalibacter macacae

Class: Bacterial outer membrane biogenesis. Proteins placed by automatic annotation (unreviewed entries).

Member: lipid IVA 3-deoxy-D-manno-octulosonic acid transferase (EC 2.4.99.12). Genes: EAH69_02555 (A0A3L9MHV8)
  lipid IVA (E. coli) + CMP-3-deoxy-beta-D-manno-octulosonate = alpha-Kdo-(2->6)-lipid IVA (E. coli) + CMP + H(+) [RHEA:28066]
